Organism: Lactuca sativa
Source: MapMan bin assignment (PLAZA 5.0)

Genes assigned to this bin (1):
- Lsat_1_v5_gn_5_159601

MapMan bin: DNA damage response > nucleotide excision repair (NER) > global genome nucleotide excision repair (GG-NER) > multifunctional centrin (CEN1/2)
Identifier: 14.6.1.1
Parent bin: DNA damage response > nucleotide excision repair (NER) > global genome nucleotide excision repair (GG-NER)
